Target: Ankrd29
Organism: Mus musculus (translated from human by orthology)
Identifier: D3YVV3

Regulation collected from pathway and interaction resources:
Ar (Androgen receptor) regulates transcription of Ankrd29 [HTRIdb; PMID 20610535]